# Nutrient uptake > metal homeostasis > iron > regulation > iron uptake regulator (FIT)

Organism: Ceratophyllum demersum
Source: MapMan bin assignment (PLAZA 5.0)

Genes assigned to this bin (1):
- CDE04G2019

Identifier: 25.4.2.1.5
Parent bin: Nutrient uptake > metal homeostasis > iron > regulation
